Metabolic network misc_iNJ661m of Mycobacterium tuberculosis (strain ATCC 25618 / H37Rv): one group of reactions.

- Nitrite reductase (NADH) (NTRIRx): nitrite + 3 NADH + 4 H(+) => 3 NAD(+) + ammonium hydroxide + H2O [cytoplasm]. Genes: nirB and nirD and sirA
- Nitrite reductase (NADPH) (NTRIRy): nitrite + 3 NADPH + 4 H(+) => 3 NADP(+) + ammonium hydroxide + H2O [cytoplasm]. Genes: nirB and nirD and sirA
- Nitrite Reductase (NADH) (NTRIR2x): nitrite + 3 NADH + 5 H(+) => 3 NAD(+) + NH4(+) + 2 H2O [cytoplasm]. Genes: nirB and nirD and sirA

Group: Oxidoreductases: acting on other nitrogenous compounds as donors (EC 1.7)
